EMBL GEMs Chryseobacterium zeae DSM 27623: Fructose and mannose metabolism
Organism: Chryseobacterium zeae DSM 27623
3 reactions and 2 genes.
The model file names no subsystems; reactions are grouped by the subsystem or pathway that their identifiers have in BiGG, VMH, KEGG or MetaCyc, so a group may be only a fragment of its pathway.

- GTP + H+ + D-Mannose 1-phosphate -> GDP-D-mannose + Diphosphate in the cytosol. Mannose 1 phosphate guanylyltransferase (EC 2.7.7.13), encoded by WP_083600806.1.
- H+ [extracellular space] + L-Rhamnose [extracellular space] -> H+ [cytosol] + L-Rhamnose [cytosol]. L-rhamnose transport via proton symport, encoded by WP_074233904.1.
- Nicotinamide adenine dinucleotide + D-Sorbitol -> D-Fructose + H+ + Nicotinamide adenine dinucleotide - reduced in the cytosol. D sorbitol dehydrogenase  D fructose producing (EC 1.1.1.15), no gene assigned.

Genes: WP_083600806.1, WP_074233904.1